# Cell cycle organisation > DNA replication > preinitiation > DNA topoisomerase (TOP2)

Organism: Allium sativum
Source: MapMan bin assignment (PLAZA 5.0)

Genes assigned to this bin (1):
- Asa5G00068

Identifier: 13.2.1.6
Parent bin: Cell cycle organisation > DNA replication > preinitiation
